A KEGG organism pathway
Organism: Microbacterium suwonense (Prokaryotes > Bacteria > Actinomycetota > Microbacterium)
Genes are placed on KEGG's reference pathway by orthology. The organism may not use every step.

## Reactions
  UDP-N-acetyl-alpha-D-glucosamine => UDP-N-acetyl-3-(1-carboxyvinyl)-D-glucosamine. Phosphoenolpyruvate + UDP-N-acetyl-alpha-D-glucosamine <=> UDP-N-acetyl-3-(1-carboxyvinyl)-D-glucosamine + Orthophosphate (R00660, EC 2.5.1.7). Catalysed by UDP-N-acetylglucosamine 1-carboxyvinyltransferase: GCM10025863_10850.
  UDP-N-acetyl-3-(1-carboxyvinyl)-D-glucosamine => UDP-N-acetylmuramate. UDP-N-acetylmuramate + NAD+ <=> UDP-N-acetyl-3-(1-carboxyvinyl)-D-glucosamine + NADH + H+ (R03191, EC 1.3.1.98). Catalysed by UDP-N-acetylmuramate dehydrogenase: murB (GCM10025863_32610).
  UDP-N-acetylmuramate => UDP-N-acetylmuramoyl-L-alanine. ATP + UDP-N-acetylmuramate + L-Alanine <=> ADP + Orthophosphate + UDP-N-acetylmuramoyl-L-alanine (R03193, EC 6.3.2.8). Catalysed by UDP-N-acetylmuramate--alanine ligase: murC (GCM10025863_05140).
  UDP-N-acetylmuramoyl-L-alanine => UDP-N-acetylmuramoyl-L-alanyl-D-glutamate. ATP + UDP-N-acetylmuramoyl-L-alanine + D-Glutamate <=> ADP + Orthophosphate + UDP-N-acetylmuramoyl-L-alanyl-D-glutamate (R02783, EC 6.3.2.9). Catalysed by UDP-N-acetylmuramoylalanine--D-glutamate ligase: murD (GCM10025863_05110).
  UDP-N-acetylmuramoyl-L-alanyl-gamma-D-glutamyl-L-lysine + D-Alanyl-D-alanine => UDPMurNAc(oyl-L-Ala-D-gamma-Glu-L-Lys-D-Ala-D-Ala). ATP + UDP-N-acetylmuramoyl-L-alanyl-gamma-D-glutamyl-L-lysine + D-Alanyl-D-alanine <=> ADP + Orthophosphate + UDPMurNAc(oyl-L-Ala-D-gamma-Glu-L-Lys-D-Ala-D-Ala) (R04573, EC 6.3.2.10). Catalysed by UDP-N-acetylmuramoyl-tripeptide--D-alanyl-D-alanine ligase: GCM10025863_05080.
  UDPMurNAc(oyl-L-Ala-D-gamma-Glu-L-Lys-D-Ala-D-Ala) + di-trans,poly-cis-Undecaprenyl phosphate => MurAc(oyl-L-Ala-D-gamma-Glu-L-Lys-D-Ala-D-Ala)-diphospho-undecaprenol. UDPMurNAc(oyl-L-Ala-D-gamma-Glu-L-Lys-D-Ala-D-Ala) + di-trans,poly-cis-Undecaprenyl phosphate <=> UMP + MurAc(oyl-L-Ala-D-gamma-Glu-L-Lys-D-Ala-D-Ala)-diphospho-undecaprenol (R05629, EC 2.7.8.13). Catalysed by phospho-N-acetylmuramoyl-pentapeptide-transferase: mraY (GCM10025863_05100).
  MurAc(oyl-L-Ala-D-gamma-Glu-L-Lys-D-Ala-D-Ala)-diphospho-undecaprenol => Undecaprenyl-diphospho-N-acetylmuramoyl-(N-acetylglucosamine)-L-alanyl-gamma-D-glutamyl-L-lysyl-D-alanyl-D-alanine. MurAc(oyl-L-Ala-D-gamma-Glu-L-Lys-D-Ala-D-Ala)-diphospho-undecaprenol + UDP-N-acetyl-alpha-D-glucosamine <=> Undecaprenyl-diphospho-N-acetylmuramoyl-(N-acetylglucosamine)-L-alanyl-gamma-D-glutamyl-L-lysyl-D-alanyl-D-alanine + UDP (R05662, EC 2.4.1.227). Catalysed by UDP-N-acetylglucosamine--N-acetylmuramyl-(pentapeptide) pyrophosphoryl-undecaprenol N-acetylglucosamine transferase: murG (GCM10025863_05130).
  Undecaprenyl-diphospho-N-acetylmuramoyl-(N-acetylglucosamine)-L-alanyl-gamma-D-glutamyl-L-lysyl-D-alanyl-D-alanine => Undecaprenyl-diphospho-N-acetylmuramoyl-(N-acetylglucosamine)-L-alanyl-D-isoglutaminyl-L-lysyl-D-alanyl-D-alanine. ATP + Undecaprenyl-diphospho-N-acetylmuramoyl-(N-acetylglucosamine)-L-alanyl-gamma-D-glutamyl-L-lysyl-D-alanyl-D-alanine + Ammonia <=> ADP + Orthophosphate + Undecaprenyl-diphospho-N-acetylmuramoyl-(N-acetylglucosamine)-L-alanyl-D-isoglutaminyl-L-lysyl-D-alanyl-D-alanine (R05030, EC 6.3.5.13). Catalysed by lipid II isoglutaminyl synthase (glutamine-hydrolysing): GCM10025863_07970.
  UDP-N-acetylmuramoyl-L-alanyl-D-glutamate => UDP-N-acetylmuramoyl-L-alanyl-gamma-D-glutamyl-meso-2,6-diaminopimelate. ATP + UDP-N-acetylmuramoyl-L-alanyl-D-glutamate + meso-2,6-Diaminoheptanedioate <=> ADP + Orthophosphate + UDP-N-acetylmuramoyl-L-alanyl-gamma-D-glutamyl-meso-2,6-diaminopimelate (R02788, EC 6.3.2.13). Catalysed by UDP-N-acetylmuramoyl-L-alanyl-D-glutamate--2,6-diaminopimelate ligase: murE (GCM10025863_12460).
  UDP-N-acetylmuramoyl-L-alanyl-gamma-D-glutamyl-meso-2,6-diaminopimelate + D-Alanyl-D-alanine => UDP-N-acetylmuramoyl-L-alanyl-D-glutamyl-6-carboxy-L-lysyl-D-alanyl-D-alanine. ATP + UDP-N-acetylmuramoyl-L-alanyl-gamma-D-glutamyl-meso-2,6-diaminopimelate + D-Alanyl-D-alanine <=> ADP + Orthophosphate + UDP-N-acetylmuramoyl-L-alanyl-D-glutamyl-6-carboxy-L-lysyl-D-alanyl-D-alanine (R04617, EC 6.3.2.10). Catalysed by UDP-N-acetylmuramoyl-tripeptide--D-alanyl-D-alanine ligase: GCM10025863_05080.
  UDP-N-acetylmuramoyl-L-alanyl-D-glutamyl-6-carboxy-L-lysyl-D-alanyl-D-alanine + di-trans,poly-cis-Undecaprenyl phosphate => Undecaprenyl-diphospho-N-acetylmuramoyl-L-alanyl-D-glutamyl-meso-2,6-diaminopimeloyl-D-alanyl-D-alanine. UDP-N-acetylmuramoyl-L-alanyl-D-glutamyl-6-carboxy-L-lysyl-D-alanyl-D-alanine + di-trans,poly-cis-Undecaprenyl phosphate <=> UMP + Undecaprenyl-diphospho-N-acetylmuramoyl-L-alanyl-D-glutamyl-meso-2,6-diaminopimeloyl-D-alanyl-D-alanine (R05630, EC 2.7.8.13). Catalysed by phospho-N-acetylmuramoyl-pentapeptide-transferase: mraY.
  Undecaprenyl-diphospho-N-acetylmuramoyl-L-alanyl-D-glutamyl-meso-2,6-diaminopimeloyl-D-alanyl-D-alanine => Undecaprenyl-diphospho-N-acetylmuramoyl-(N-acetylglucosamine)-L-alanyl-D-glutamyl-meso-2,6-diaminopimeloyl-D-alanyl-D-alanine. Undecaprenyl-diphospho-N-acetylmuramoyl-L-alanyl-D-glutamyl-meso-2,6-diaminopimeloyl-D-alanyl-D-alanine + UDP-N-acetyl-alpha-D-glucosamine <=> Undecaprenyl-diphospho-N-acetylmuramoyl-(N-acetylglucosamine)-L-alanyl-D-glutamyl-meso-2,6-diaminopimeloyl-D-alanyl-D-alanine + UDP (R05032, EC 2.4.1.227). Catalysed by UDP-N-acetylglucosamine--N-acetylmuramyl-(pentapeptide) pyrophosphoryl-undecaprenol N-acetylglucosamine transferase: murG.
  UDP-N-acetyl-3-(1-carboxyvinyl)-D-glucosamine => UDP-N-acetylmuramate. UDP-N-acetylmuramate + NADP+ <=> UDP-N-acetyl-3-(1-carboxyvinyl)-D-glucosamine + NADPH + H+ (R03192, EC 1.3.1.98). Catalysed by UDP-N-acetylmuramate dehydrogenase: murB.
  D-Alanine <=> D-Alanyl-D-alanine. ATP + 2 D-Alanine <=> ADP + Orthophosphate + D-Alanyl-D-alanine (R01150, EC 6.3.2.4). Catalysed by D-alanine-D-alanine ligase: GCM10025863_10830, ddl (GCM10025863_26940).
  trans,trans-Farnesyl diphosphate => di-trans,poly-cis-Undecaprenyl diphosphate. trans,trans-Farnesyl diphosphate + 8 Isopentenyl diphosphate <=> di-trans,poly-cis-Undecaprenyl diphosphate + 8 Diphosphate (R06447, EC 2.5.1.31). Catalysed by undecaprenyl diphosphate synthase: GCM10025863_06730.
  di-trans,poly-cis-Undecaprenyl diphosphate => di-trans,poly-cis-Undecaprenyl phosphate. di-trans,poly-cis-Undecaprenyl diphosphate + H2O <=> di-trans,poly-cis-Undecaprenyl phosphate + Orthophosphate (R05627, EC 3.6.1.27). Catalysed by undecaprenyl-diphosphatase: uppP2 (GCM10025863_09520).

## Other genes on the map
  GCM10025863_05070: cell division protein FtsI [K03587; EC 3.4.16.4]
  GCM10025863_25030: cell division protein FtsI [K05364]
  GCM10025863_28750: hypothetical protein [K07258; EC 3.4.16.4]
  GCM10025863_22670: hypothetical protein [K07260; EC 3.4.17.14]

The pathway described above: Peptidoglycan biosynthesis - Microbacterium suwonense
KEGG pathway msuw00550
Class: Metabolism > Glycan biosynthesis and metabolism

Peptidoglycan is a macromolecule made of long aminosugar strands cross-linked by short peptides. It forms the cell wall in bacteria surrounding the cytoplasmic membrane. The glycan strands are typically comprised of repeating N-acetylglucosamine (GlcNAc) and N-acetylmuramic acid (MurNAc) disaccharides. Each MurNAc is linked to a peptide of three to five amino acid residues. Disaccharide subunits are first assembled on the cytoplasmic side of the bacterial membrane on a polyisoprenoid anchor (lipid I and II). Polymerization of disaccharide subunits by transglycosylases and cross-linking of glycan strands by transpeptidases occur on the other side of the membrane. Bacterial cell wall biosynthesis inhibitors form a major class of antibiotics.
